Pathway: One carbon pool by folate - Methanothrix soehngenii
KEGG pathway mcj00670
Organism: Methanothrix soehngenii (Prokaryotes > Archaea > Methanobacteriota > Methanothrix)
Genes are placed on KEGG's reference pathway by orthology. The organism may not use every step.
Class: Metabolism > Metabolism of cofactors and vitamins

C1-unit interconversion, prokaryotes (module M00140, partly present)
1. Tetrahydrofolate <=> 5,10-Methylenetetrahydrofolate. 5,10-Methylenetetrahydrofolate + Glycine + H2O <=> Tetrahydrofolate + L-Serine (R00945, EC 2.1.2.1). Catalysed by glycine hydroxymethyltransferase: glyA (MCON_0223).
2. 5,10-Methylenetetrahydrofolate <=> 5,10-Methenyltetrahydrofolate. 5,10-Methylenetetrahydrofolate + NADP+ <=> 5,10-Methenyltetrahydrofolate + NADPH (R01220, EC 1.5.1.5). Catalysed by methylenetetrahydrofolate dehydrogenase (NADP+) / methenyltetrahydrofolate cyclohydrolase: folD (MCON_0224).
3. 5,10-Methenyltetrahydrofolate <=> 10-Formyltetrahydrofolate. 5,10-Methenyltetrahydrofolate + H2O <=> 10-Formyltetrahydrofolate + H+ (R01655, EC 3.5.4.9). Catalysed by methylenetetrahydrofolate dehydrogenase (NADP+) / methenyltetrahydrofolate cyclohydrolase: folD.
4. 10-Formyltetrahydrofolate <=> Tetrahydrofolate. Reaction R00943. No gene is listed for this step.

Further reactions
  5,10-Methylenetetrahydrofolate <=> Dihydrofolate. dUMP + 5,10-Methylenetetrahydrofolate <=> Dihydrofolate + dTMP (R02101, EC 2.1.1.45). Catalysed by thymidylate synthase: thyA (MCON_1637).
  5,10-Methenyltetrahydrofolate => Tetrahydrofolate. 5'-Phosphoribosylglycinamide + 5,10-Methenyltetrahydrofolate + H2O <=> 5'-Phosphoribosyl-N-formylglycinamide + Tetrahydrofolate (R04326, EC 2.1.2.2). Catalysed by phosphoribosylglycinamide formyltransferase 1: purN (MCON_2025).
  10-Formyltetrahydrofolate <=> Tetrahydrofolate. 10-Formyltetrahydrofolate + 5'-Phosphoribosylglycinamide <=> Tetrahydrofolate + 5'-Phosphoribosyl-N-formylglycinamide (R04325, EC 2.1.2.2). Catalysed by phosphoribosylglycinamide formyltransferase 1: purN.
  10-Formyltetrahydrofolate <=> Tetrahydrofolate. 10-Formyltetrahydrofolate + 1-(5'-Phosphoribosyl)-5-amino-4-imidazolecarboxamide <=> Tetrahydrofolate + 1-(5'-Phosphoribosyl)-5-formamido-4-imidazolecarboxamide (R04560, EC 2.1.2.3). Catalysed by phosphoribosylaminoimidazolecarboxamide formyltransferase / IMP cyclohydrolase: purH (MCON_1368).
